FAD biosynthesis in Mesomycoplasma conjunctivae HRC/581

Class: Cofactor biosynthesis. Proteins placed by automatic annotation (unreviewed entries).

Sub-pathway: FAD from FMN
Step 1 of 1: FAD synthase (EC 2.7.7.2). Genes: ribF (MCJ_005110, C5J6V3)
  FMN + ATP + H(+) = FAD + diphosphate [RHEA:17237]
